# Polycomb repressive complex - Phaethon lepturus (White-tailed tropicbird)
KEGG pathway plet03083
Organism: Phaethon lepturus (White-tailed tropicbird) (Eukaryotes > Animals > Birds > other Neoaves)
Derived from the reference map by orthology, which does not show that the pathway is active here.
Class: Genetic Information Processing > Chromosome

Genes:
EZH1 (104614357): histone-lysine N-methyltransferase EZH1 [K17451; EC 2.1.1.356]
EZH2 (104625737): histone-lysine N-methyltransferase EZH2 [K11430; EC 2.1.1.356]
EED (104614345): polycomb protein EED [K11462]
SUZ12 (104621270): polycomb protein SUZ12 [K11463]
RBBP4 (104626858): histone-binding protein RBBP4 [K10752]
RBBP7 (104627596): histone-binding protein RBBP7 [K11659]
MTF2 (104625344): metal-response element-binding transcription factor 2 isoform X1 [K11485]
LCOR (104625037): ligand-dependent corepressor [K26260]
AEBP2 (104614986): zinc finger protein AEBP2 [K17452]
BAP1 (104619343): ubiquitin carboxyl-terminal hydrolase BAP1 [K08588; EC 3.4.19.12]
ASXL1 (104614430): putative Polycomb group protein ASXL1 [K11471]
ASXL3 (104614267): putative Polycomb group protein ASXL3 [K11471]
ASXL2 (104619387): putative Polycomb group protein ASXL2 [K11471]
OGT (104613810): UDP-N-acetylglucosamine--peptide N-acetylglucosaminyltransferase 110 kDa subunit [K09667; EC 2.4.1.255]
104617682: transcriptional repressor protein YY1-like [K09201]
MBD5 (104625705): methyl-CpG-binding domain protein 5 [K23219]
FOXK2 (104625475): forkhead box protein K2 [K09404]
FOXK1 (104621416): forkhead box protein K1 [K09404]
RNF2 (104628386): E3 ubiquitin-protein ligase RING2 [K10695; EC 2.3.2.27]
BMI1 (104614645): polycomb complex protein BMI-1 [K11459]
CBX6 (104625956): chromobox protein homolog 6 [K11453]
CBX7 (104614676): chromobox protein homolog 7 [K11454]
CBX8 (104614696): LOW QUALITY PROTEIN: chromobox protein homolog 8 [K11455]
PHC1 (104624054): polyhomeotic-like protein 1 [K11456]
PHC3 (104620797): LOW QUALITY PROTEIN: polyhomeotic-like protein 3 [K11458]
104621868: sex comb on midleg-like protein 2 [K11465]
104620648: polycomb protein SCMH1-like [K11461]
SFMBT1 (104625362): scm-like with four MBT domains protein 1 [K26269]
104623927: ubiquitin-conjugating enzyme E2 D2 [K06689; EC 2.3.2.23]
UBE2D1 (104615598): ubiquitin-conjugating enzyme E2 D1 isoform X1 [K06689; EC 2.3.2.23]
104615881: ubiquitin-conjugating enzyme E2 D3 isoform X1 [K06689; EC 2.3.2.23]
104614673: ubiquitin carboxyl-terminal hydrolase 45-like [K11844; EC 3.4.19.12]
USP16 (104614098): ubiquitin carboxyl-terminal hydrolase 16 isoform X1 [K11844; EC 3.4.19.12]
RYBP (104615646): RING1 and YY1-binding protein [K11469]
YAF2 (104626342): YY1-associated factor 2 [K11468]
KDM2B (104618844): lysine-specific demethylase 2B [K10276; EC 1.14.11.27]
BCORL1 (104617933): LOW QUALITY PROTEIN: BCL-6 corepressor-like protein 1 [K26199]
SKP1 (104615468): S-phase kinase-associated protein 1 [K03094]
USP7 (104620955): ubiquitin carboxyl-terminal hydrolase 7 [K11838; EC 3.4.19.12]
PCGF3 (104622661): polycomb group RING finger protein 3 [K11488]
PCGF5 (104615150): polycomb group RING finger protein 5 isoform X1 [K11489]
AUTS2 (104623728): autism susceptibility gene 2 protein [K23214]
104622823: autism susceptibility gene 2 protein-like [K26254]
DCAF7 (104626238): DDB1- and CUL4-associated factor 7 [K11805]
TEX10 (104623337): testis-expressed sequence 10 protein isoform X1 [K14827]
CREBBP (104628234): CREB-binding protein [K04498; EC 2.3.1.48]
EP300 (104613944): histone acetyltransferase p300 [K04498; EC 2.3.1.48]
PCGF6 (104619779): polycomb group RING finger protein 6 [K11470]
E2F6 (104617354): transcription factor E2F6 [K09390]
TFDP1 (104620875): transcription factor Dp-1 isoform X1 [K04683]
104624460: LOW QUALITY PROTEIN: protein max-like [K04453]
MGA (104621944): MAX gene-associated protein [K23399]
L3MBTL1 (104626433): lethal(3)malignant brain tumor-like protein 1 [K24387]
L3MBTL3 (104617351): lethal(3)malignant brain tumor-like protein 3 [K24387]
104628236: lethal(3)malignant brain tumor-like protein 3 [K24387]
L3MBTL2 (104622930): LOW QUALITY PROTEIN: lethal(3)malignant brain tumor-like protein 2 [K24387]
CBX3 (104615979): chromobox protein homolog 3 isoform X1 [K11586]
WDR5 (104622650): WD repeat-containing protein 5 [K14963]
HDAC2 (104624275): histone deacetylase 2 [K06067; EC 3.5.1.98]
HDAC1 (104614875): histone deacetylase 1 [K06067; EC 3.5.1.98]
